Organism: Mus musculus (translated from human by orthology)
Evidence: text mining, prediction, high-throughput screens or automatic expansion of pathway diagrams; not curated as such by hand

Text-mined or predicted regulation:
- Gata2 (Endothelial transcription factor GATA-2) regulates transcription of [this gene product] [PAZAR, DoRothEA confidence D; PMID 21808000]
- Transcription factors without a cited paper, each regulates transcription of [this gene product]: Cebpa, Ctcf, E2f1, Egr1, Ets1, Fos, Gata3, Mitf, Stat1 [PAZAR, DoRothEA confidence D]; Terf1 [ReMap, DoRothEA confidence D]

Target: Azin2
Identifier: Q8BVM4
Protein name: Antizyme inhibitor 2